Organism: Abyssibacter profundi. Proteins placed by automatic annotation (unreviewed entries).

Sub-pathway: S-adenosylmethioninamine from S-adenosyl-L-methionine
Step 1 of 1: adenosylmethionine decarboxylase (EC 4.1.1.50). Genes: speD (DEH80_03300, A0A363UNG0)
  S-adenosyl-L-methionine + H(+) = S-adenosyl 3-(methylsulfanyl)propylamine + CO2 [RHEA:15981]

Pathway: S-adenosylmethioninamine biosynthesis (amine and polyamine biosynthesis) in Abyssibacter profundi.
